Organism: Acinetobacter ursingii ANC 3649. Proteins placed by automatic annotation (unreviewed entries).

Sub-pathway: D-ribose 5-phosphate from beta-D-ribopyranose
Step 2 of 2: ribokinase (EC 2.7.1.15). Genes: rbsK (F942_02473, N9C0Q8)
  D-ribose + ATP = D-ribose 5-phosphate + ADP + H(+) [RHEA:13697]

Pathway: D-ribose degradation (carbohydrate metabolism) in Acinetobacter ursingii ANC 3649.
